A KEGG organism pathway
Organism: Leptospirillum ferriphilum ML-04 (Prokaryotes > Bacteria > Nitrospirota > Leptospirillum)
Projected from a reference pathway through KEGG orthologs, so not all of it need apply to this organism.

[Reaction sequence 1]
1) D-Glucose 1-phosphate => ADP-glucose. ATP + D-Glucose 1-phosphate <=> Diphosphate + ADP-glucose (R00948, EC 2.7.7.27). Catalysed by glucose-1-phosphate adenylyltransferase: LFML04_2394.
2) ADP-glucose => Amylose. ADP-glucose + Amylose <=> ADP + Amylose (R02421, EC 2.4.1.21). Catalysed by starch synthase: LFML04_1405.
3) Amylose <=> Starch (R02110, EC 2.4.1.18). Catalysed by 1,4-alpha-glucan branching enzyme: LFML04_2389.
4) Starch => Maltodextrin. Starch + n H2O <=> (n+1) Maltodextrin (R11261, EC 3.2.1.68). Catalysed by isoamylase: LFML04_2195.
5) Maltodextrin <=> 1-alpha-D-[(1->4)-alpha-D-Glucosyl](n-1)-alpha-D-glucopyranoside (R01824, EC 5.4.99.15). Catalysed by (1->4)-alpha-D-glucan 1-alpha-D-glucosylmutase: LFML04_0733.
6) 1-alpha-D-[(1->4)-alpha-D-Glucosyl](n-1)-alpha-D-glucopyranoside => alpha,alpha-Trehalose. 1-alpha-D-[(1->4)-alpha-D-Glucosyl](n-1)-alpha-D-glucopyranoside + H2O <=> alpha,alpha-Trehalose + Maltodextrin (R11256, EC 3.2.1.141). Catalysed by maltooligosyltrehalose trehalohydrolase: LFML04_0732.

[Reaction sequence 2]
1) Starch => D-Glucose 1-phosphate. Starch + Orthophosphate <=> Amylose + D-Glucose 1-phosphate (R02111, EC 2.4.1.1). Catalysed by glycogen phosphorylase: glgP3 (LFML04_1326); 4-alpha-glucanotransferase: LFML04_2392.
2) D-Glucose 1-phosphate <=> D-Glucose 6-phosphate (R08639, EC 5.4.2.2). Catalysed by phosphoglucomutase: LFML04_1327; phosphomannomutase / phosphoglucomutase: LFML04_1021.

[Further reactions]
  D-Glucose 1-phosphate => UDP-glucose. UTP + D-Glucose 1-phosphate <=> Diphosphate + UDP-glucose (R00289, EC 2.7.7.9). Catalysed by UTP--glucose-1-phosphate uridylyltransferase: galU2 (LFML04_0776), galU1 (LFML04_0141).
  D-Glucose => D-Glucose 6-phosphate. ATP + D-Glucose <=> ADP + D-Glucose 6-phosphate (R00299, EC 2.7.1.2). Catalysed by glucokinase: glk (LFML04_1634).
  D-Glucose 6-phosphate <=> D-Fructose 6-phosphate (R00771, EC 5.3.1.9). Catalysed by glucose-6-phosphate isomerase: pgi (LFML04_0994); transaldolase / glucose-6-phosphate isomerase: LFML04_1631.
  UDP-glucose + D-Glucose 6-phosphate => alpha,alpha'-Trehalose 6-phosphate. UDP-glucose + alpha-D-Glucose 6-phosphate <=> UDP + alpha,alpha'-Trehalose 6-phosphate (R02737, EC 2.4.1.15). Catalysed by trehalose 6-phosphate synthase/phosphatase: LFML04_1565.
  alpha,alpha'-Trehalose 6-phosphate => alpha,alpha-Trehalose. alpha,alpha'-Trehalose 6-phosphate + H2O <=> alpha,alpha-Trehalose + Orthophosphate (R02778, EC 3.1.3.12). Catalysed by trehalose 6-phosphate phosphatase: otsB (LFML04_1566); trehalose 6-phosphate synthase/phosphatase: LFML04_1565.
  alpha-Maltose 1-phosphate => Amylose. alpha-Maltose 1-phosphate + Amylose(n) <=> Orthophosphate + Amylose(n+2) (R09994, EC 2.4.99.16). Catalysed by starch synthase (maltosyl-transferring): LFML04_0743.
  Starch => D-Glucose. Starch + H2O <=> D-Glucose + Starch (R01790, EC 3.2.1.3). Catalysed by glucoamylase: LFML04_1872, LFML04_1874.
  Starch <=> Dextrin + Maltose (R02112, EC 3.2.1.1). Catalysed by maltose alpha-D-glucosyltransferase / alpha-amylase: LFML04_0734, LFML04_0735.
  Maltose <=> alpha,alpha-Trehalose (R01557, EC 5.4.99.16). Catalysed by maltose alpha-D-glucosyltransferase / alpha-amylase: LFML04_0734, LFML04_0735.
  Maltose => D-Glucose + Amylose. Amylose + n D-Glucose <=> n Maltose (R05196, EC 2.4.1.25). Catalysed by 4-alpha-glucanotransferase: LFML04_2392.
  Maltose => alpha-Maltose 1-phosphate. ATP + Maltose <=> ADP + alpha-Maltose 1-phosphate (R09945, EC 2.7.1.175). Catalysed by maltokinase: LFML04_0744.
  Dextrin => D-Glucose. Dextrin + H2O <=> D-Glucose + Dextrin (R01791, EC 3.2.1.3). Catalysed by glucoamylase: LFML04_1872, LFML04_1874.
  Maltodextrin => Maltose. Maltodextrin + H2O <=> Maltose (R11262, EC 3.2.1.1). Catalysed by maltose alpha-D-glucosyltransferase / alpha-amylase: LFML04_0734, LFML04_0735.
  UDP-glucose => Cellulose. UDP-glucose + Cellulose <=> UDP + Cellulose (R02889, EC 2.4.1.12). Catalysed by cellulose synthase (UDP-forming): acsAB (LFML04_0984).

The pathway described above: Starch and sucrose metabolism - Leptospirillum ferriphilum ML-04
KEGG pathway lfi00500
Class: Metabolism > Carbohydrate metabolism

[Modules complete in this genome]
  Trehalose biosynthesis, D-glucose-1P => trehalose (M00565)
  Glycogen biosynthesis, glucose-1P => glycogen/starch (M00854)
